Protoheme biosynthesis in Hyphococcus luteus

Class: Porphyrin-containing compound metabolism. Proteins placed by automatic annotation (unreviewed entries).

Sub-pathway: protoheme from protoporphyrin-IX
Step 1 of 1: protoporphyrin ferrochelatase (EC 4.98.1.1); coproporphyrin ferrochelatase (EC 4.99.1.9). Genes: hemH (CW354_08685, A0A2S7K765)
  heme b + 2 H(+) = protoporphyrin IX + Fe(2+) [RHEA:22584]
  Fe-coproporphyrin III + 2 H(+) = coproporphyrin III + Fe(2+) [RHEA:49572]
